MapMan bin: Secondary metabolism > phenolics > flavonoid biosynthesis > flavones > type-I flavone synthase
Species: Oryza sativa Japonica Group
Database: MapMan bin assignment (MapMan store resource 541)
Identifier: 9.2.2.4.1
Parent bin: Secondary metabolism > phenolics > flavonoid biosynthesis > flavones

Genes assigned to this bin (3):
- LOC4331443 (flavanone 3-dioxygenase 2-like)
- LOC4336764 (flavanone 3-dioxygenase 2-like)
- LOC4349238 (flavanone 3-dioxygenase 2-like)
